Path2Models BMID000000140964: Tetracycline biosynthesis
Organism: Vitis vinifera
1 reaction and 7 genes.
The model assigns no subsystems; reactions are grouped by the KEGG pathway of their KEGG reaction, so a group may be only a fragment of its pathway. Arrows are two-way because the pipeline did not curate directions.

1. Acetyl-CoA:carbon-dioxide ligase (ADP-forming) (MNXR358_i), EC 6.4.1.2
   H(+) + malonyl-CoA(5-) + ADP + phosphate ⇌ acetyl-CoA(4-) + ATP + bicarbonate  (intracellular)
   Genes: LOC100247288 or LOC100251795 or LOC100254365 or LOC100256854 or LOC100266499 or LOC100266760 or accD